A KEGG organism pathway
Organism: Pseudomonas defluvii (Prokaryotes > Bacteria > other Gammaproteobacteria > Pseudomonas)
Projected from a reference pathway through KEGG orthologs, so not all of it need apply to this organism.
Only part of this genome's gene assignments is listed here.

Reactions:
UDP-N-acetyl-alpha-D-glucosamine => UDP-2-acetamido-4-dehydro-2,6-dideoxyglucose. UDP-N-acetyl-alpha-D-glucosamine <=> UDP-2-acetamido-4-dehydro-2,6-dideoxyglucose + H2O (R10266, EC 4.2.1.135). Catalysed by UDP-N-acetylglucosamine 4,6-dehydratase: QEP73_22520.

This pathway is Teichoic acid biosynthesis - Pseudomonas defluvii.
KEGG pathway pdeu00552
Class: Metabolism > Glycan biosynthesis and metabolism
